Hydrogen sulfide biosynthesis in Lupinus angustifolius

Class: Sulfur metabolism. Proteins placed by automatic annotation (unreviewed entries).

Sub-pathway: sulfite from sulfate
Step 2 of 3: adenylyl-sulfate kinase (EC 2.7.1.25). Genes: TanjilG_07581 (A0A1J7FX43), TanjilG_25915 (A0A1J7G2J9), TanjilG_22228 (A0A1J7GI51), TanjilG_08256 (A0A394D9X0), TanjilG_19719 (A0A4P1RB68)
  adenosine 5'-phosphosulfate + ATP = 3'-phosphoadenylyl sulfate + ADP + H(+) [RHEA:24152]
